A KEGG organism pathway
Organism: Halomonas huangheensis (Prokaryotes > Bacteria > other Gammaproteobacteria > Halomonas)
The steps and any description are KEGG's general ones. This genome's genes are matched to them by orthology.

Reactions:
- D-Glucose 1-phosphate => UDP-glucose. UTP + D-Glucose 1-phosphate <=> Diphosphate + UDP-glucose (R00289, EC 2.7.7.9). Catalysed by UTP--glucose-1-phosphate uridylyltransferase: AR456_10265.
- D-Glucose 1-phosphate <=> D-Glucose 6-phosphate (R08639, EC 5.4.2.2). Catalysed by phosphoglucomutase: AR456_16605; phosphomannomutase / phosphoglucomutase: AR456_02620.
- D-Glucose => D-Glucose 6-phosphate. ATP + D-Glucose <=> ADP + D-Glucose 6-phosphate (R00299, EC 2.7.1.2). Catalysed by glucokinase: AR456_04490.
- D-Glucose 6-phosphate <=> D-Fructose 6-phosphate (R00771, EC 5.3.1.9). Catalysed by glucose-6-phosphate isomerase: AR456_05095, pgi (AR456_00990), AR456_16600.
- D-Fructose => D-Fructose 6-phosphate. ATP + D-Fructose <=> ADP + D-Fructose 6-phosphate (R00760, EC 2.7.1.4). Catalysed by fructokinase: AR456_04480.

The pathway described above: Starch and sucrose metabolism - Halomonas huangheensis
KEGG pathway hhu00500
Class: Metabolism > Carbohydrate metabolism
